MapMan bin: Vesicle trafficking > post-Golgi trafficking > clathrin coated vesicle (CCV) machinery
Species: Secale cereale
Database: MapMan bin assignment (PLAZA 5.0)
Identifier: 22.3.1
Parent bin: Vesicle trafficking > post-Golgi trafficking
Child terms with annotated genes: Vesicle trafficking > post-Golgi trafficking > clathrin coated vesicle (CCV) machinery > clathrin triskelion structure (7); Vesicle trafficking > post-Golgi trafficking > clathrin coated vesicle (CCV) machinery > AP-1 trans-Golgi network cargo adaptor complex (10); Vesicle trafficking > post-Golgi trafficking > clathrin coated vesicle (CCV) machinery > AP-2 cargo adaptor complex (5); Vesicle trafficking > post-Golgi trafficking > clathrin coated vesicle (CCV) machinery > AP-3 cargo adaptor complex (4); Vesicle trafficking > post-Golgi trafficking > clathrin coated vesicle (CCV) machinery > AP-4 vacuole cargo adaptor complex (5); Vesicle trafficking > post-Golgi trafficking > clathrin coated vesicle (CCV) machinery > AP-5 cargo adaptor complex (3); Vesicle trafficking > post-Golgi trafficking > clathrin coated vesicle (CCV) machinery > TPLATE cargo co-adaptor complex (14); Vesicle trafficking > post-Golgi trafficking > clathrin coated vesicle (CCV) machinery > CCV accessory factor activities (14); Vesicle trafficking > post-Golgi trafficking > clathrin coated vesicle (CCV) machinery > CCV plasma membrane detachment (2)

Vesicle trafficking > post-Golgi trafficking > clathrin coated vesicle (CCV) machinery > clathrin triskelion structure (7):
GWHGASIY008238, GWHGASIY011950, GWHGASIY019487, GWHGASIY025564, GWHGASIY028509, GWHGASIY035961, GWHGASIY035969

Vesicle trafficking > post-Golgi trafficking > clathrin coated vesicle (CCV) machinery > AP-1 trans-Golgi network cargo adaptor complex (10):
GWHGASIY003937 GWHGASIY004616 GWHGASIY015607 GWHGASIY019660 GWHGASIY021549 GWHGASIY028714 GWHGASIY028716 GWHGASIY028720 GWHGASIY034189 GWHGASIY035067

Vesicle trafficking > post-Golgi trafficking > clathrin coated vesicle (CCV) machinery > AP-2 cargo adaptor complex (5):
- GWHGASIY003937
- GWHGASIY019660
- GWHGASIY025203
- GWHGASIY030440
- GWHGASIY032534

Vesicle trafficking > post-Golgi trafficking > clathrin coated vesicle (CCV) machinery > AP-3 cargo adaptor complex (4):
GWHGASIY002782, GWHGASIY003205, GWHGASIY038272, GWHGASIY035479

Vesicle trafficking > post-Golgi trafficking > clathrin coated vesicle (CCV) machinery > AP-4 vacuole cargo adaptor complex (5):
GWHGASIY024636, GWHGASIY007267, GWHGASIY017222, GWHGASIY015237, GWHGASIY017231

Vesicle trafficking > post-Golgi trafficking > clathrin coated vesicle (CCV) machinery > AP-5 cargo adaptor complex (3):
GWHGASIY011137, GWHGASIY017609, GWHGASIY024997

Vesicle trafficking > post-Golgi trafficking > clathrin coated vesicle (CCV) machinery > TPLATE cargo co-adaptor complex (14):
- GWHGASIY015371
- GWHGASIY018719
- GWHGASIY018726
- GWHGASIY018764
- GWHGASIY018999
- GWHGASIY023125
- GWHGASIY023176
- GWHGASIY029772
- GWHGASIY036190
- GWHGASIY036317
- GWHGASIY036705
- GWHGASIY038482
- GWHGASIY038554
- GWHGASIY042122

Vesicle trafficking > post-Golgi trafficking > clathrin coated vesicle (CCV) machinery > CCV accessory factor activities (14):
- GWHGASIY000340
- GWHGASIY003197
- GWHGASIY003497
- GWHGASIY004644
- GWHGASIY014508
- GWHGASIY015312
- GWHGASIY019578
- GWHGASIY027183
- GWHGASIY028919
- GWHGASIY031477
- GWHGASIY032749
- GWHGASIY035364
- GWHGASIY037991
- GWHGASIY038675

Vesicle trafficking > post-Golgi trafficking > clathrin coated vesicle (CCV) machinery > CCV plasma membrane detachment (2):
GWHGASIY020757 GWHGASIY033213
